EMBL GEMs Allosalinactinospora lopnorensis CA15 2: Arginine and proline metabolism
Organism: Allosalinactinospora lopnorensis CA15 2
29 reactions and 34 genes.
The model file names no subsystems; reactions are grouped by the subsystem or pathway that their identifiers have in BiGG, VMH, KEGG or MetaCyc, so a group may be only a fragment of its pathway.

1. Acetylornithine transaminase (ACOTA), EC 2.6.1.11
   N2-Acetyl-L-ornithine + 2-Oxoglutarate <=> N-Acetyl-L-glutamate 5-semialdehyde + L-Glutamate  (cytosol)
   Genes: WP_046470250.1

2. N-acetyl-g-glutamyl-phosphate reductase (AGPR), EC 1.2.1.38
   N-Acetyl-L-glutamate 5-semialdehyde + NADP+ + Phosphate <=> N-Acetyl-L-glutamyl 5-phosphate + H+ + NADPH  (cytosol)
   Genes: WP_046470247.1

3. N-acetylornithine deacetylase (NACODA)
   N-Acetyl-L-glutamate 5-semialdehyde + H2O => Acetate + L-Glutamate 5-semialdehyde  (cytosol)

4. L-glutamate 5-semialdehyde dehydratase (spontaneous) (G5SADs)
   L-Glutamate 5-semialdehyde => 1-Pyrroline-5-carboxylate + H+ + H2O  (cytosol)
   Genes: none (spontaneous)

5. 1-pyrroline-5-carboxylate dehydrogenase (P5CD), EC 1.5.1.12
   1-Pyrroline-5-carboxylate + 2 H2O + NAD+ => L-Glutamate + H+ + NADH  (cytosol)
   Genes: WP_046468569.1 or WP_046468848.1 or WP_052745535.1

6. N-acetylglutamate synthase (ACGS), EC 2.3.1.1
   Acetyl-CoA + L-Glutamate => N-Acetyl-L-glutamate + CoA + H+  (cytosol)
   Genes: WP_046468617.1 or WP_046470248.1

7. Acetylglutamate kinase (ACGK), EC 2.7.2.8
   N-Acetyl-L-glutamate + ATP => N-Acetyl-L-glutamyl 5-phosphate + ADP  (cytosol)
   Genes: WP_046470249.1

8. Glutamate 5-kinase (GLU5K), EC 2.7.2.11
   ATP + L-Glutamate => ADP + L-Glutamate 5-phosphate  (cytosol)
   Genes: WP_082126748.1

9. Glutamate-5-semialdehyde dehydrogenase (G5SD), EC 1.2.1.41
   L-Glutamate 5-phosphate + H+ + NADPH => L-Glutamate 5-semialdehyde + NADP+ + Phosphate  (cytosol)

10. Pyrroline-5-carboxylate reductase (P5CR), EC 1.5.1.2
   1-Pyrroline-5-carboxylate + 2 H+ + NADPH => NADP+ + L-Proline  (cytosol)
   Genes: WP_046468628.1

11. Proline dehydrogenase (PROD2), EC 1.5.99.8
   FAD + L-Proline => 1-Pyrroline-5-carboxylate + FADH2 + H+  (cytosol)
   Genes: WP_046468569.1 or WP_046468627.1

12. Pyrroline-5-carboxylate reductase(nadh) (P5CRx), EC 1.5.99.8
   1-Pyrroline-5-carboxylate + 2 H+ + NADH => NAD+ + L-Proline  (cytosol)
   Genes: WP_046468628.1

13. Adenosylmethionine decarboxylase (ADMDC), EC 4.1.1.50
   S-Adenosyl-L-methionine + H+ => S-Adenosylmethioninamine + CO2  (cytosol)

14. Spermidine synthase (SPMS), EC 2.5.1.16
   S-Adenosylmethioninamine + Putrescine => 5-Methylthioadenosine + H+ + Spermidine  (cytosol)
   Genes: WP_046468880.1

15. Methylthioadenosine nucleosidase (MTAN), EC 3.2.2.9
   5-Methylthioadenosine + H2O => 5-Methylthio-D-ribose + Adenine  (cytosol)

16. Agmatinase (AGMT), EC 3.5.3.11
   Agmatine + H2O => Putrescine + Urea  (cytosol)
   Genes: WP_046470090.1

17. Putrescine Transaminase (PTRCTA), EC 2.6.1.82
   2-Oxoglutarate + Putrescine => 4-Aminobutanal + L-Glutamate  (cytosol)
   Genes: WP_046468775.1 or WP_046468795.1

18. Aminobutyraldehyde dehydrogenase (ABUTD), EC 1.2.1.3
   4-Aminobutanal + H2O + NAD+ => 4-Aminobutanoate + 2 H+ + NADH  (cytosol)
   Genes: WP_046468369.1 or WP_046469688.1 or WP_052745535.1

19. 4-aminobutyrate transaminase (ABTA), EC 2.6.1.19
   4-Aminobutanoate + 2-Oxoglutarate => L-Glutamate + Succinic semialdehyde  (cytosol)
   Genes: WP_046468005.1 or WP_046468775.1

20. Gamma-hydroxybutyrate dehydrogenase (NADH) (GHBDHx), EC 1.1.1.61
   H+ + NADH + Succinic semialdehyde <=> Gamma-hydroxybutyrate + NAD+  (cytosol)
   Genes: WP_082126543.1

21. Succinate-semialdehyde dehydrogenase (NAD) (SSALx), EC 1.2.1.24
   H2O + NAD+ + Succinic semialdehyde => 2 H+ + NADH + Succinate  (cytosol)
   Genes: WP_046468823.1 or WP_046468914.1

22. Succinate-semialdehyde dehydrogenase (NADP) (SSALy), EC 1.2.1.79
   H2O + NADP+ + Succinic semialdehyde => 2 H+ + NADPH + Succinate  (cytosol)
   Genes: WP_046467988.1 or WP_046468823.1 or WP_046469003.1 or WP_046469512.1 or WP_046470038.1

23. Aminopeptidase (pro-gly) (AMPTASEPG)
   H2O + L-Prolinylglycine => Glycine + L-Proline  (cytosol)
   Genes: WP_046471070.1 or WP_046471373.1

24. Carbamoyl-phosphate synthase (glutamine-hydrolysing) (CBPS), EC 6.3.5.5
   2 ATP + L-Glutamine + H2O + Bicarbonate => 2 ADP + Carbamoyl phosphate + L-Glutamate + 2 H+ + Phosphate  (cytosol)
   Genes: WP_046470950.1 or WP_046470951.1

25. Ornithine carbamoyltransferase (OCBT), EC 2.1.3.3
   Carbamoyl phosphate + Ornithine <=> L-Citrulline + H+ + Phosphate  (cytosol)
   Genes: WP_046470251.1

26. Argininosuccinate synthase (ARGSS), EC 6.3.4.5
   L-Aspartate + ATP + L-Citrulline => AMP + N(omega)-(L-Arginino)succinate + H+ + Diphosphate  (cytosol)
   Genes: WP_046470253.1

27. Argininosuccinate lyase (ARGSL), EC 4.3.2.1
   N(omega)-(L-Arginino)succinate <=> L-Arginine + Fumarate  (cytosol)
   Genes: WP_046470254.1

28. Ornithine cyclodeaminase (ORNCD), EC 4.3.1.12
   Ornithine => Ammonium + L-Proline  (cytosol)
   Genes: WP_046469147.1

29. Ornithine transaminase (ORNTA), EC 2.6.1.13
   2-Oxoglutarate + Ornithine => L-Glutamate + L-Glutamate 5-semialdehyde  (cytosol)
   Genes: WP_046468795.1 or WP_046471506.1